23S rRNA modification in Lentisphaeria bacterium

Genome GCA_022009855.1 (Other_Bacteria); 5 of 12 orthologous groups present.

- RlmH, 23S rRNA pseudoU1915 N3-methylase RlmH (COG1576; EC 2.1.1.177): L6W00_25985 (UKI31228.1, 145 aa)
  pseudouridine(1915) in 23S rRNA + S-adenosyl-L-methionine = N(3)-methylpseudouridine(1915) in 23S rRNA + S-adenosyl-L-homocysteine + H(+)
- RlmK, 23S rRNA G2069 N7-methylase RlmK or C1962 C5-methylase RlmI (COG1092; EC 2.1.1.264): L6W00_24300 (UKI30945.1, 486 aa)
  guanosine(2069) in 23S rRNA + S-adenosyl-L-methionine = N(2)-methylguanosine(2069) in 23S rRNA + S-adenosyl-L-homocysteine + H(+)
- RlmN, 23S rRNA A2503 and tRNA A37 adenine C2-methylase RlmN (COG0820; EC 2.1.1.192): L6W00_08270 (UKI33428.1, 279 aa)
  (1) adenosine(2503) in 23S rRNA + 2 reduced [2Fe-2S]-[ferredoxin] + 2 S-adenosyl-L-methionine = 2-methyladenosine(2503) in 23S rRNA + 5'-deoxyadenosine + L-methionine + 2 oxidized [2Fe-2S]-[ferredoxin] + S-adenosyl-L-homocysteine. (2) adenosine(37) in tRNA + 2 reduced [2Fe-2S]-[ferredoxin] + 2 S-adenosyl-L-methionine = 2-methyladenosine(37) in tRNA + 5'-deoxyadenosine + L-methionine + 2 oxidized [2Fe-2S]-[ferredoxin] + S-adenosyl-L-homocysteine
- RlhA, 23S rRNA C2501 and tRNA U34 5'-hydroxylation protein RlhA/YrrN/YrrO (COG0826): L6W00_17450 (UKI29815.1, 472 aa), L6W00_17455 (UKI29816.1, 61 aa), L6W00_23240 (UKI30775.1, 348 aa)
- RluA, 23S rRNA- or tRNA-specific pseudouridine synthase RluA (COG0564; EC 5.4.99.28;EC 5.4.99.29): L6W00_17385 (UKI29804.1, 221 aa), L6W00_17390 (UKI29805.1, 93 aa), L6W00_20995 (UKI30415.1, 484 aa), L6W00_21000 (UKI30416.1, 81 aa)
  uridine(32) in tRNA = pseudouridine(32) in tRNA; uridine(746) in 23S rRNA = pseudouridine(746) in 23S rRNA
Not found in this genome: RlmE (COG0293), RlmF (COG3129), RlmJ (COG2961), RlmL (COG0116), RlmM (COG2933), MrnC (COG1939), YhaM (COG3481)
